One subsystem of EMBL GEMs Thermoanaerobacter cellulolyticus NA10, a genome-scale metabolic model of Thermoanaerobacter cellulolyticus NA10: 6 reactions and 5 genes.
The model file names no subsystems; reactions are grouped by the subsystem or pathway that their identifiers have in BiGG, VMH, KEGG or MetaCyc, so a group may be only a fragment of its pathway.

- L-Alanine + Glyoxylate <-> Glycine + Pyruvate in the cytosol. Alanine glyoxylate aminotransferase  irreversible (EC 2.6.1.44), encoded by WP_045165254.1.
- L-Serine + 5,6,7,8-Tetrahydrofolate <-> Glycine + H2O + 5,10-Methylenetetrahydrofolate in the cytosol. Glycine hydroxymethyltransferase, reversible (EC 2.1.2.1), encoded by WP_045164865.1.
- Acetyl-CoA + Glycine <-> L-2-Amino-3-oxobutanoate + Coenzyme A in the cytosol. Glycine C-acetyltransferase (EC 2.3.1.37), encoded by WP_045165582.1.
- 3-Phospho-D-glycerate + Nicotinamide adenine dinucleotide -> 3-Phosphohydroxypyruvate + H+ + Nicotinamide adenine dinucleotide - reduced in the cytosol. Phosphoglycerate dehydrogenase (EC 1.1.1.95), encoded by WP_045165253.1.
- 3-Phosphohydroxypyruvate + L-Glutamate -> 2-Oxoglutarate + O-Phospho-L-serine in the cytosol. Phosphoserine transaminase (EC 2.6.1.52), no gene assigned.
- H2O + O-Phospho-L-serine -> Phosphate + L-Serine in the cytosol. Phosphoserine phosphatase (L-serine) (EC 3.1.3.3), encoded by WP_045165249.1.

Genes: WP_045165254.1, WP_045164865.1, WP_045165582.1, WP_045165253.1, WP_045165249.1

Subsystem: Glycine and Serine Metabolism